L-proline biosynthesis in Sphaeroforma arctica JP610

Class: Amino-acid biosynthesis. Proteins placed by automatic annotation (unreviewed entries).

Sub-pathway: L-glutamate 5-semialdehyde from L-glutamate
Step 2 of 2: glutamate-5-semialdehyde dehydrogenase (EC 1.2.1.41). Genes: SARC_10988 (A0A0L0FIA1)
  L-glutamate 5-semialdehyde + phosphate + NADP(+) = L-glutamyl 5-phosphate + NADPH + H(+) [RHEA:19541]

Sub-pathway: L-glutamate 5-semialdehyde from L-ornithine
Step 1 of 1: ornithine aminotransferase (EC 2.6.1.13). Genes: SARC_05849 (A0A0L0FYY8)
  a 2-oxocarboxylate + L-ornithine = L-glutamate 5-semialdehyde + an L-alpha-amino acid [RHEA:13877]

Sub-pathway: L-proline from L-glutamate 5-semialdehyde
Step 1 of 1: pyrroline-5-carboxylate reductase (EC 1.5.1.2). Genes: SARC_06616 (A0A0L0FWM4)
  L-proline + NADP(+) = (S)-1-pyrroline-5-carboxylate + NADPH + 2 H(+) [RHEA:14109]
